Pathway: Cysteine and methionine metabolism - Argopecten irradians (bay scallop)
KEGG pathway airr00270
Organism: Argopecten irradians (bay scallop) (Eukaryotes > Animals > other Protostomes > Mollusks)
Projected from a reference pathway through KEGG orthologs, so not all of it need apply to this organism.
Class: Metabolism > Amino acid metabolism

Methionine salvage pathway (module M00034, complete in this genome)
Step 1: L-Methionine => S-Adenosyl-L-methionine. Orthophosphate + Diphosphate + S-Adenosyl-L-methionine <=> ATP + L-Methionine + H2O (R00177, EC 2.5.1.6). Catalysed by S-adenosylmethionine synthetase: 138314762, 138323108, 138327458.
Step 2: S-Adenosyl-L-methionine => S-Adenosylmethioninamine. S-Adenosyl-L-methionine + H+ <=> S-Adenosylmethioninamine + CO2 (R00178, EC 4.1.1.50). Catalysed by S-adenosylmethionine decarboxylase: 138307261.
Step 3: S-Adenosylmethioninamine => 5'-Methylthioadenosine. S-Adenosylmethioninamine + Putrescine <=> 5'-Methylthioadenosine + Spermidine (R01920, EC 2.5.1.16). Catalysed by spermidine synthase: 138315035, 138331587.
Step 4: 5'-Methylthioadenosine => 5-Methylthio-D-ribose. Reaction R01401. No gene is listed for this step.
Step 5: 5-Methylthio-D-ribose => S-Methyl-5-thio-D-ribose 1-phosphate. ATP + 5-Methylthio-D-ribose <=> ADP + S-Methyl-5-thio-D-ribose 1-phosphate (R04143, EC 2.7.1.100). Catalysed by 5-methylthioribose kinase: 138324419.
* Alternative to steps 4-5: 5'-Methylthioadenosine => S-Methyl-5-thio-D-ribose 1-phosphate. 5'-Methylthioadenosine + Orthophosphate <=> Adenine + S-Methyl-5-thio-D-ribose 1-phosphate (R01402, EC 2.4.2.28). Catalysed by 5'-methylthioadenosine phosphorylase: 138324991; purine-nucleoside/S-methyl-5'-thioadenosine phosphorylase / adenosine deaminase: 138333737.
Step 6: S-Methyl-5-thio-D-ribose 1-phosphate <=> S-Methyl-5-thio-D-ribulose 1-phosphate (R04420, EC 5.3.1.23). Catalysed by methylthioribose-1-phosphate isomerase: 138326040.
Step 7: S-Methyl-5-thio-D-ribulose 1-phosphate => 2,3-Diketo-5-methylthiopentyl-1-phosphate. S-Methyl-5-thio-D-ribulose 1-phosphate <=> 2,3-Diketo-5-methylthiopentyl-1-phosphate + H2O (R07392, EC 4.2.1.109). Catalysed by methylthioribulose-1-phosphate dehydratase: 138323083, 138329577.
Step 8: 2,3-Diketo-5-methylthiopentyl-1-phosphate => 2-Hydroxy-3-keto-5-methylthiopentenyl-1-phosphate. Reaction R07393. No gene is listed for this step.
Step 9: 2-Hydroxy-3-keto-5-methylthiopentenyl-1-phosphate => 1,2-Dihydroxy-5-(methylthio)pent-1-en-3-one. Reaction R07394. No gene is listed for this step.
* Alternative to steps 8-9: 2,3-Diketo-5-methylthiopentyl-1-phosphate => 1,2-Dihydroxy-5-(methylthio)pent-1-en-3-one. 2,3-Diketo-5-methylthiopentyl-1-phosphate + H2O <=> 1,2-Dihydroxy-5-(methylthio)pent-1-en-3-one + Orthophosphate (R07395, EC 3.1.3.77). Catalysed by enolase-phosphatase E1: 138318877.
Step 10: 1,2-Dihydroxy-5-(methylthio)pent-1-en-3-one => 4-Methylthio-2-oxobutanoic acid. 1,2-Dihydroxy-5-(methylthio)pent-1-en-3-one + Oxygen <=> 4-Methylthio-2-oxobutanoic acid + Formate (R07364, EC 1.13.11.54). Catalysed by 1,2-dihydroxy-3-keto-5-methylthiopentene dioxygenase: 138308976.
Step 11: 4-Methylthio-2-oxobutanoic acid => L-Methionine. 4-Methylthio-2-oxobutanoic acid + L-Glutamate <=> L-Methionine + 2-Oxoglutarate (R07396, EC 2.6.1.5). Catalysed by tyrosine aminotransferase: 138315192.

Methionine degradation (module M00035, complete in this genome)
Step 1: L-Methionine => S-Adenosyl-L-methionine. Reaction R00177 (138314762, 138323108, 138327458), as in step 1 of module M00034.
Step 2: S-Adenosyl-L-methionine => S-Adenosyl-L-homocysteine. S-Adenosyl-L-methionine + DNA cytosine <=> S-Adenosyl-L-homocysteine + 5-Methylcytosine in DNA (R04858, EC 2.1.1.37). Catalysed by DNA (cytosine-5)-methyltransferase 1: 138321179; DNA (cytosine-5)-methyltransferase 3: 138319712.
Step 3: S-Adenosyl-L-homocysteine => L-Homocysteine. S-Adenosyl-L-homocysteine + H2O <=> Adenosine + L-Homocysteine (R00192, EC 3.13.2.1). Catalysed by adenosylhomocysteinase: 138316202, 138336497.
Step 4: L-Serine + L-Homocysteine => L-Cystathionine. L-Serine + L-Homocysteine <=> L-Cystathionine + H2O (R01290, EC 4.2.1.22). Catalysed by cystathionine beta-synthase: 138317533, 138317534.

Further reactions
* L-Cystathionine => L-Homocysteine. L-Cystathionine + H2O <=> L-Homocysteine + Ammonia + Pyruvate (R01286, EC 4.4.1.13). Catalysed by kynurenine---oxoglutarate transaminase / cysteine-S-conjugate beta-lyase / glutamine---phenylpyruvate transaminase: 138308927, 138320885, 138320886.
* L-Homocysteine => L-Methionine. 5-Methyltetrahydrofolate + L-Homocysteine <=> Tetrahydrofolate + L-Methionine (R00946, EC 2.1.1.13). Catalysed by 5-methyltetrahydrofolate--homocysteine methyltransferase: 138318536.
* L-Cystathionine <=> L-Cysteine. L-Cystathionine + H2O <=> L-Cysteine + Ammonia + 2-Oxobutanoate (R01001, EC 4.4.1.1). Catalysed by cystathionine gamma-lyase: 138325810.
* O-Acetyl-L-serine + Hydrogen sulfide => L-Cysteine. O-Acetyl-L-serine + Hydrogen sulfide <=> L-Cysteine + Acetate (R00897, EC 2.5.1.47). Catalysed by cysteine synthase: 138319438.
* S-Adenosylmethioninamine => 5'-Methylthioadenosine. S-Adenosylmethioninamine + Spermidine <=> 5'-Methylthioadenosine + Spermine (R02869, EC 2.5.1.22). Catalysed by spermine synthase: 138305545.
* 1,2-Dihydroxy-5-(methylthio)pent-1-en-3-one => 3-(Methylthio)propanoate. 1,2-Dihydroxy-5-(methylthio)pent-1-en-3-one + Oxygen <=> 3-(Methylthio)propanoate + Formate + CO (R07363, EC 1.13.11.53). Catalysed by 1,2-dihydroxy-3-keto-5-methylthiopentene dioxygenase: 138308976.
* L-Homocysteine => L-Methionine. Betaine + L-Homocysteine <=> N,N-Dimethylglycine + L-Methionine (R02821, EC 2.1.1.5). Catalysed by betaine-homocysteine S-methyltransferase: 138305195, 138335688, 138335743, 138336061, 138336311, 138336814.
* L-Homocysteine => L-Methionine. S-Methyl-L-methionine + L-Homocysteine <=> 2 L-Methionine (R11063, EC 2.1.1.10). Catalysed by homocysteine S-methyltransferase: 138305124, 138305194, 138307758.
* 2-Oxobutanoate <=> (S)-2-Aminobutanoate. (S)-2-Aminobutanoate + 2-Oxoglutarate <=> 2-Oxobutanoate + L-Glutamate (R10991, EC 2.6.1.42). Catalysed by branched-chain amino acid aminotransferase: 138330027, 138330392.
* (S)-2-Aminobutanoate => gamma-L-Glutamyl-L-2-aminobutyrate. ATP + L-Glutamate + (S)-2-Aminobutanoate <=> ADP + Orthophosphate + gamma-L-Glutamyl-L-2-aminobutyrate (R10993, EC 6.3.2.2). Catalysed by glutamate---cysteine ligase catalytic subunit: 138309702; glutamate---cysteine ligase regulatory subunit: 138321922.
* gamma-L-Glutamyl-L-2-aminobutyrate => Ophthalmate. ATP + gamma-L-Glutamyl-L-2-aminobutyrate + Glycine <=> ADP + Orthophosphate + Ophthalmate (R10994, EC 6.3.2.3). Catalysed by glutathione synthase: 138316196, 138316591.
* 2-Oxobutanoate <=> (S)-2-Aminobutanoate. L-Alanine + 2-Oxobutanoate <=> Pyruvate + (S)-2-Aminobutanoate (R10992, EC 2.6.1.44). Catalysed by alanine-glyoxylate transaminase / (R)-3-amino-2-methylpropionate-pyruvate transaminase: 138315359.
* L-Cysteine <=> Pyruvate. L-Cysteine + H2O <=> Hydrogen sulfide + Pyruvate + Ammonia (R00782, EC 4.4.1.1, 4.4.1.13, 4.4.1.28). Catalysed by kynurenine---oxoglutarate transaminase / cysteine-S-conjugate beta-lyase / glutamine---phenylpyruvate transaminase: 138308927, 138320885, 138320886; cystathionine gamma-lyase: 138325810; L-cysteine desulfhydrase: 138306665.
* L-Cysteine => 3-Sulfino-L-alanine. L-Cysteine + Oxygen <=> 3-Sulfino-L-alanine (R00893, EC 1.13.11.20). Catalysed by cysteine dioxygenase: 138305502.
* 3-Sulfino-L-alanine => 3-Sulfinylpyruvate. 3-Sulfino-L-alanine + 2-Oxoglutarate <=> 3-Sulfinylpyruvate + L-Glutamate (R02619, EC 2.6.1.1). Catalysed by aspartate aminotransferase, cytoplasmic: 138334333; aspartate aminotransferase, mitochondrial: 138316190.
* Mercaptopyruvate => Pyruvate. Mercaptopyruvate + Thioredoxin <=> Hydrogen sulfide + Pyruvate + Thioredoxin disulfide (R03105, EC 2.8.1.2). Catalysed by thiosulfate/3-mercaptopyruvate sulfurtransferase: 138323412, 138332025.
* L-Cysteine <=> Mercaptopyruvate. L-Cysteine + 2-Oxoglutarate <=> Mercaptopyruvate + Glutamate (R00896, EC 2.6.1.1). Catalysed by aspartate aminotransferase, cytoplasmic: 138334333; aspartate aminotransferase, mitochondrial: 138316190.
* L-Cysteate <=> 3-Sulfopyruvate. L-Cysteate + 2-Oxoglutarate <=> 3-Sulfopyruvate + L-Glutamate (R02433, EC 2.6.1.1). Catalysed by aspartate aminotransferase, cytoplasmic: 138334333; aspartate aminotransferase, mitochondrial: 138316190.
* D-Cysteine => Pyruvate. D-Cysteine + H2O <=> Hydrogen sulfide + Ammonia + Pyruvate (R01874, EC 4.4.1.15). Catalysed by D-cysteine desulfhydrase: 138306968, 138316696.
* L-Cystine => Thiocysteine. L-Cystine + H2O <=> Pyruvate + Ammonia + Thiocysteine (R02408, EC 4.4.1.1, 4.4.1.13). Catalysed by kynurenine---oxoglutarate transaminase / cysteine-S-conjugate beta-lyase / glutamine---phenylpyruvate transaminase: 138308927, 138320885, 138320886; cystathionine gamma-lyase: 138325810.
* L-Serine => Dehydroalanine. L-Serine <=> Dehydroalanine + H2O (R00590, EC 4.3.1.17). Catalysed by L-serine/L-threonine ammonia-lyase: 138331315, 138331317.
* O-Phospho-L-serine <=> 3-Phosphonooxypyruvate. O-Phospho-L-serine + 2-Oxoglutarate <=> 3-Phosphonooxypyruvate + L-Glutamate (R04173, EC 2.6.1.52). Catalysed by phosphoserine aminotransferase: 138306766.
* 3-Phosphonooxypyruvate <=> 3-Phospho-D-glycerate. 3-Phospho-D-glycerate + NAD+ <=> 3-Phosphonooxypyruvate + NADH + H+ (R01513, EC 1.1.1.95). Catalysed by D-3-phosphoglycerate dehydrogenase / 2-oxoglutarate reductase: 138314972.
* O-Phospho-L-serine => L-Cysteine. O-Phospho-L-serine + Hydrogen sulfide <=> L-Cysteine + Orthophosphate (R07274, EC 2.5.1.47). Catalysed by cysteine synthase: 138319438.
* (2R)-3-Sulfolactate <=> 3-Sulfopyruvate. (2R)-3-Sulfolactate + NAD+ <=> 3-Sulfopyruvate + NADH + H+ (R07136, EC 1.1.1.37). Catalysed by malate dehydrogenase: 138319328; malate dehydrogenase: 138332230.

Modules complete in this genome
* Methionine degradation (M00035)
* Methionine salvage pathway (M00034)
* Cysteine biosynthesis, homocysteine + serine => cysteine (M00338)
